Organism: Chlamydomonas reinhardtii
Source: ChlamyCyc 9.0 (computationally predicted pathway/genome database)

Reaction steps:
1. pyruvate + coenzyme A => formate + acetyl-CoA (EC 2.3.1.54)
   enzyme: pyruvate formate-lyase, encoded by PFL1; activated by pyruvate formate lyase activating enzyme; located in mitochondrion, chloroplast; evidence: computational, experimental, PMID 21219510, 18245276, 22353371
   enzyme: pyruvate formate-lyase, encoded by Cre01.g044800; evidence: computational
2. phosphate + acetyl-CoA <=> acetyl phosphate + coenzyme A (EC 2.3.1.8)
   enzyme: phosphate acetyltransferase, encoded by Cre09.g396650, Cre17.g699000; evidence: computational
   enzyme: phosphate acetyltransferase, encoded by Cre17.g699000; located in mitochondrion; evidence: author statement, computational, PMID 16452484
3. ADP + acetyl phosphate <=> ATP + acetate (EC 2.7.2.15, 2.7.2.1)
   enzyme: acetate kinase, encoded by Cre17.g709850, Cre09.g396700; evidence: computational
   enzyme: acetate kinase, encoded by Cre16.g683900; evidence: author statement, computational, PMID 16452484, 17565990

Genes (7): PFL1, Cre01.g044800, Cre09.g396650, Cre17.g699000, Cre17.g709850, Cre09.g396700, Cre16.g683900

Pathway name: pyruvate fermentation to acetate IV

Identifier: PWY-5485
Synonyms: pyruvic acid fermentation to acetic acid IV
Pathway class: Pyruvate Fermentation to Acetate
Sub-pathways: acetate and ATP formation from acetyl-CoA I
Linked pathways: pyruvate -> glycolysis I (from glucose 6-phosphate)
Evidence: experimental
References: PMID 22353371

Summary:
Summary from MetaCyc:

Unlike the decarboxylating pyruvate decarboxylase / pyruvate ferredoxin oxidoreductase enzymes, which convert pyruvate to acetyl-CoA and CO2 (see pyruvate fermentation to acetate I), pyruvate formate-lyase (Pfl) catalyzes the reversible, coenzyme A-dependent, nonoxidative dissimilation of pyruvate to acetyl-coenzyme A and formate. The enzyme forms the major route of pyruvate catabolism in many anaerobically growing bacteria.

The cleavage of the pyruvate C-C bond is catalyzed by an organic free radical that is located on a glycyl residue of the enzyme [PMID 2553398, 1310545]. The radical is introduced to the polypeptide chain in a reaction catalyzed by a MONOMER-12104 (Act) [PMID 2248795, 15581584].

While in some organisms, such as Escherichia coli, Enterococcus faecalis, and Streptococcus mutans, the enzyme fulfills a catabolic function [PMID 4978444, 7061379, 15516572, 16332852], in other organisms, such as Clostridium pasteurianum, the enzyme has an anabolic function in furnishing the cells with C1 units (see reductive monocarboxylic acid cycle).
